One subsystem of Aliivibrio_finisterrensis_MAG_02__testmultiplegenomes_RAST_fbamodel_SEED_model (TheMEMOLab/SalmonMicrobialGenomeAtlas_SMGA), a genome-scale metabolic model of Aliivibrio finisterrensis: 8 reactions and 7 genes.
The model file names no subsystems; reactions are grouped by the subsystem or pathway that their identifiers have in BiGG, VMH, KEGG or MetaCyc, so a group may be only a fragment of its pathway.

1. ATP:4-amino-5-hydroxymethyl-2-methylpyrimidine 5-phosphotransferase, EC 2.7.1.49
   ATP + Toxopyrimidine => ADP + H+ + 4-Amino-5-phosphomethyl-2-methylpyrimidine  (cytosol_0)
   Genes: Aliivibrio_finisterrensis_MAG_02__testmultiplegenomes.RAST.CDS.1495 or Aliivibrio_finisterrensis_MAG_02__testmultiplegenomes.RAST.CDS.4554

2. ATP:4-amino-2-methyl-5-phosphomethylpyrimidine phosphotransferase, EC 2.7.4.7
   ATP + H+ + 4-Amino-5-phosphomethyl-2-methylpyrimidine => ADP + 4-Amino-2-methyl-5-diphosphomethylpyrimidine  (cytosol_0)
   Genes: Aliivibrio_finisterrensis_MAG_02__testmultiplegenomes.RAST.CDS.1495 or Aliivibrio_finisterrensis_MAG_02__testmultiplegenomes.RAST.CDS.4554

3. 2 methyl 4 amino 5 hydroxymethylpyrimidine diphosphate 4 methyl 5 2 phosphoethyl thiazole 2 methyl 4 aminopyridine 5 methenyltransferase, EC 2.5.1.3
   4-Methyl-5--2-phosphoethyl-thiazole + 4-Amino-2-methyl-5-diphosphomethylpyrimidine => PPi + Thiamine phosphate  (cytosol_0)
   Genes: Aliivibrio_finisterrensis_MAG_02__testmultiplegenomes.RAST.CDS.2174

4. ATP:thiamin-phosphate phosphotransferase, EC 2.7.4.16
   ATP + H+ + Thiamine phosphate => ADP + TPP  (cytosol_0)
   Genes: Aliivibrio_finisterrensis_MAG_02__testmultiplegenomes.RAST.CDS.3489

5. thiamine phosphate diphosphorylase, EC 2.5.1.3
   2 H+ + 4-Amino-2-methyl-5-diphosphomethylpyrimidine + 2-(2-Carboxy-4-methylthiazol-5-yl)ethyl phosphate => CO2 + PPi + Thiamine phosphate  (cytosol_0)
   Genes: Aliivibrio_finisterrensis_MAG_02__testmultiplegenomes.RAST.CDS.2174

6. thiC gene name, EC 4.1.99.17
   S-Adenosyl-L-methionine + AIR <=> Formate + L-Methionine + H+ + CO + 4-Amino-5-phosphomethyl-2-methylpyrimidine + 5'-Deoxyadenosine  (cytosol_0)
   Genes: Aliivibrio_finisterrensis_MAG_02__testmultiplegenomes.RAST.CDS.2173

7. 1-Deoxy-D-xylulose-5-phosphate pyruvate-lyase (carboxylating), EC 2.2.1.7
   Pyruvate + H+ + Glyceraldehyde3-phosphate => CO2 + 1-deoxy-D-xylulose5-phosphate  (cytosol_0)
   Genes: Aliivibrio_finisterrensis_MAG_02__testmultiplegenomes.RAST.CDS.3495

8. ATP:thiamine phosphotransferase, EC 2.7.1.89
   ATP + Thiamin => ADP + H+ + Thiamine phosphate  (cytosol_0)
   Genes: Aliivibrio_finisterrensis_MAG_02__testmultiplegenomes.RAST.CDS.3672

Subsystem: Thiamine metabolism